Target: Nefh
Organism: Rattus norvegicus (translated from human by orthology)
Evidence: text mining, prediction, high-throughput screens or automatic expansion of pathway diagrams; not curated as such by hand
Identifier: P16884
Protein name: Neurofilament heavy polypeptide

Text-mined or predicted regulation:
Phosphorylation at Ser61 by Cdk1 [KEA; PMID 17570479]
Phosphorylation at Ser860 by Gsk3b [KEA; PMID 17570479]; A6JJR8 [KEA; PMID 17570479]